Glyoxylate cycle in Phenylobacterium hankyongense

Class: Carbohydrate metabolism. Proteins placed by automatic annotation (unreviewed entries).

Sub-pathway: (S)-malate from isocitrate
Step 2 of 2: malate synthase (EC 2.3.3.9). Genes: DJ021_04595 (A0A328AWW0)
  glyoxylate + acetyl-CoA + H2O = (S)-malate + CoA + H(+) [RHEA:18181]
